Organism: Eikenella corrodens CC92I. Proteins placed by automatic annotation (unreviewed entries).

Sub-pathway: xanthine from guanine
Step 1 of 1: guanine deaminase (EC 3.5.4.3). Genes: HMPREF1177_01078 (V7ICE2)
  guanine + H2O + H(+) = xanthine + NH4(+) [RHEA:14665]

Pathway: guanine degradation (purine metabolism) in Eikenella corrodens CC92I.
